Organism: Digitaria exilis
Source: MapMan bin assignment (PLAZA 5.0)

Genes assigned to this bin (3):
- Dexi6A01G0014470
- Dexi9B01G0032980
- Dexi6B01G0012770

MapMan bin: Nucleotide metabolism > purines > extracellular ATP > apyrase (APY)
Identifier: 6.1.6.2
Parent bin: Nucleotide metabolism > purines > extracellular ATP
